Guanine degradation in Paraburkholderia phenazinium

Class: Purine metabolism. Proteins placed by automatic annotation (unreviewed entries).

Sub-pathway: xanthine from guanine
Step 1 of 1: guanine deaminase (EC 3.5.4.3). Genes: SAMN05444165_5456 (A0A1N6L0H1)
  guanine + H2O + H(+) = xanthine + NH4(+) [RHEA:14665]
